Organism: Brassica napus
Source: PlantRegMap
Method: promoter motif matches that lie in conserved elements or pass the FunTFBS conservation filter

Targets with a functional binding site (FunTFBS) (70):
BnaA01g12210D, BnaA01g26150D, BnaA02g29580D, BnaA02g34620D, BnaA03g48980D, BnaA04g14470D, BnaA04g22070D, BnaA04g25050D, BnaA05g20090D, BnaA05g33120D, BnaA06g02200D, BnaA06g07480D, BnaA06g11790D, BnaA06g33980D, BnaA07g02790D, BnaA07g03470D, BnaA07g04720D, BNAA07G21830D, BnaA08g15840D, BnaA08g23470D, BnaA09g10410D, BnaA09g16270D, BnaA09g44590D, BnaA09g50200D, BnaA09g51130D,
BnaA10g07360D, BnaAnng21990D, BnaAnng23280D, BnaC01g01930D, BnaC01g02360D, BnaC01g09020D, BnaC01g09030D, BnaC01g39720D, BnaC02g08690D, BnaC02g15440D, BnaC02g37760D, BnaC02g44010D, BnaC02g44600D, BnaC03g03820D, BnaC03g29210D, BnaC03g30510D, BnaC03g70800D, BnaC04g05180D, BnaC04g15240D, BnaC04g16750D, BnaC04g20070D, BnaC04g38780D, BnaC04g45790D, BNAC04G48900D, BnaC05g39310D,
BnaC06g02180D, BnaC06g18480D, BnaC06g23420D, BnaC06g34990D, BnaC07g04520D, BnaC08g02610D, BnaC08g35010D, BnaC08g40040D, BnaC08g40550D, BnaC09g10600D, BnaC09g14800D, BnaC09g25130D, BnaC09g25980D, BnaC09g30710D, BnaC09g31740D, BnaCnng09360D, BnaCnng10110D, BnaCnng12310D, BnaCnng30950D, BnaCnng72820D

Regulon: BnaA04g10190D targets
